EIF5A hypusination in Fusarium oxysporum f. sp. raphani 54005

Class: Protein modification. Proteins placed by automatic annotation (unreviewed entries).

Member: deoxyhypusine monooxygenase (EC 1.14.99.29). Genes: LIA1 (FOQG_05541, X0CM33)
  [eIF5A protein]-deoxyhypusine + AH2 + O2 = [eIF5A protein]-hypusine + A + H2O [RHEA:14101]
